Organism: Chondrus crispus
Source: MapMan bin assignment (Mercator4 X4, Ensembl Plants 39)

Genes assigned to this bin (1):
- CHC_T00010271001 (Pre-mRNA-splicing factor SYF1, putative)

MapMan bin: RNA processing > RNA splicing > spliceosome-associated non-snRNP MOS4-associated complex (MAC) > associated components > SYF1/MAC9 component
Identifier: 16.4.5.2.5
Parent bin: RNA processing > RNA splicing > spliceosome-associated non-snRNP MOS4-associated complex (MAC) > associated components
